Organism: Asparagus officinalis
Source: MapMan bin assignment (PLAZA 5.0)

Genes assigned to this bin (1):
- evm.TU.AsparagusV1_05.2881.V1.1

MapMan bin: Amino acid metabolism > degradation > cysteine > sulfur dioxygenase
Identifier: 4.2.6.2
Parent bin: Amino acid metabolism > degradation > cysteine
